A KEGG organism pathway
Organism: Strix uralensis (Ural owl) (Eukaryotes > Animals > Birds > Strigiformes)
Derived from the reference map by orthology, which does not show that the pathway is active here.
Only part of this genome's gene assignments is listed here.

## Interactions and regulation (reference wiring, genes placed by orthology)
HGS binds TSG101.
PPIA binds TNPO3.
TNPO3 binds CPSF6/CPSF7.
CPSF6/CPSF7 binds TNPO3.
TNPO3 binds PPIA.
CDK9 phosphorylates NELFA and SUPT4H1/SUPT5H.

## Genes
FURIN (141948034): furin [K01349; EC 3.4.21.75]
CDK9 (141952909): cyclin-dependent kinase 9 [K02211; EC 2.7.11.22, 2.7.11.23]
PPIA (141935742): peptidyl-prolyl cis-trans isomerase A (cyclophilin A) [K03767; EC 5.2.1.8]
141939632: C-C chemokine receptor type 5 [K04180]
CXCR4 (141945487): C-X-C chemokine receptor type 4 [K04189]
EP300 (141944465): E1A/CREB-binding protein [K04498; EC 2.3.1.48]
CREBBP (141950986): E1A/CREB-binding protein [K04498; EC 2.3.1.48]
KAT2B (141940419): histone acetyltransferase [K06062; EC 2.3.1.48]
KAT2A (141953454): histone acetyltransferase [K06062; EC 2.3.1.48]
PIN1 (141937239): peptidyl-prolyl cis-trans isomerase NIMA-interacting 1 [K09578; EC 5.2.1.8]
MAP1S (141935379): microtubule-associated protein 1 [K10429]
MAP1B (141938152): microtubule-associated protein 1 [K10429]
MAP1A (141948414): microtubule-associated protein 1 [K10429]
SMARCB1 (141951446): SWI/SNF-related matrix-associated actin-dependent regulator of chromatin subfamily B member 1 [K11648]
HGS (141952337): hepatocyte growth factor-regulated tyrosine kinase substrate [K12182]
TSG101 (141950161): ESCRT-I complex subunit TSG101 [K12183]
CHMP6 (141952115): charged multivesicular body protein 6 [K12195]
PDCD6IP (141938803): programmed cell death 6-interacting protein [K12200]
XPO1 (141941547): exportin-1 [K14290]
NUP153 (141944616): nuclear pore complex protein Nup153 [K14296]
CPSF6 (141944258): cleavage and polyadenylation specificity factor subunit 6/7 [K14398]
CPSF7 (141950436): cleavage and polyadenylation specificity factor subunit 6/7 [K14398]
141940124: interferon-induced GTP-binding protein Mx [K14754]
SUPT4H1 (141952663): transcription elongation factor SPT4 [K15171]
SUPT5H (141935951): transcription elongation factor SPT5 [K15172]
NELFA (141942424): negative elongation factor A [K15179]
MLLT1 (141935251): YEATS domain-containing protein 1/3 [K15187]
MLLT3 (141937551): YEATS domain-containing protein 1/3 [K15187]
CCNT1 (141936708): cyclin T [K15188]
CCNT2 (141945479): cyclin T [K15188]
TNPO3 (141943902): transportin-3 [K15436]
BICD1 (141944637): protein bicaudal D [K18739]
BICD2 (141947996): protein bicaudal D [K18739]
SAMHD1 (141951613): deoxynucleoside triphosphate triphosphohydrolase SAMHD1 [K22544; EC 3.1.5.-]
MDFIC (141944117): MyoD family inhibitor domain-containing protein [K27688]

The pathway described above: Viral life cycle - HIV-1 - Strix uralensis (Ural owl)
KEGG pathway sura03250
Class: Genetic Information Processing > Information processing in viruses
